Histidine metabolism in Aquipseudomonas alcaligenes
Subsystem of KBase model GCF_001597285.1, a genome-scale metabolic model of Aquipseudomonas alcaligenes. It holds 15 reactions and 19 genes.
The model file names no subsystems; reactions are grouped by the subsystem or pathway that their identifiers have in BiGG, VMH, KEGG or MetaCyc, so a group may be only a fragment of its pathway.

1. 5-Amino-2-oxopentanoate:2-oxoglutarate aminotransferase (rxn02320_c0), EC 2.6.1.9
   2-Oxoglutarate + L-histidinol-phosphate <-> L-Glutamate + imidazole acetol-phosphate  (cytosol)
   Genes: hisC and hisC
   KEGG R03243

2. N-Formimino-L-glutamate formiminohydrolase (rxn01639_c0), EC 3.5.3.8
   L-Glutamate + Formamide -> H2O + N-Formimino-L-glutamate  (cytosol)
   Genes: hutG
   KEGG R02285

3. 1-(5-phospho-D-ribosyl)-ATP:diphosphate phospho-alpha-D-ribosyl-transferase (rxn00789_c0), EC 2.4.2.17
   ATP + PRPP -> PPi + H+ + Phosphoribosyl-ATP  (cytosol)
   Genes: hisG or A0T30_RS04930
   KEGG R01071

4. Phosphoribosyl-ATP pyrophosphohydrolase (rxn02834_c0), EC 3.6.1.31
   H2O + Phosphoribosyl-ATP -> PPi + 2 H+ + Phosphoribosyl-AMP  (cytosol)
   Genes: hisI and A0T30_RS04250
   KEGG R04035

5. 1-(5-phospho-D-ribosyl)-AMP 1,6-hydrolase (rxn02835_c0), EC 3.5.4.19
   H2O + Phosphoribosyl-AMP <-> phosphoribosylformiminoaicar-phosphate  (cytosol)
   Genes: hisI and A0T30_RS04250
   KEGG R04037

6. N-(5'-Phospho-D-ribosylformimino)-5-amino-1- (5''-phospho-D-ribosyl)-4-imidazolecarboxamide ketol-isomerase (rxn03175_c0), EC 5.3.1.16
   H+ + phosphoribosylformiminoaicar-phosphate <-> phosphoribulosylformimino-AICAR-phosphate  (cytosol)
   Genes: hisA
   KEGG R04640

7. Imidazole-glycerol-3-phosphate synthase (rxn03135_c0), EC 2.4.2.-, 4.1.3.-, 4.3.2.10
   L-Glutamine + phosphoribulosylformimino-AICAR-phosphate -> L-Glutamate + 2 H+ + D-erythro-imidazol-glycerol-phosphate + AICAR  (cytosol)
   Genes: hisF and hisH
   KEGG R04558

8. D-erythro-1-(Imidazol-4-yl)glycerol 3-phosphate hydro-lyase (rxn02473_c0), EC 4.2.1.19
   D-erythro-imidazol-glycerol-phosphate -> H2O + imidazole acetol-phosphate  (cytosol)
   Genes: hisB
   KEGG R03457

9. L-Histidinol-phosphate phosphohydrolase (rxn02160_c0), EC 3.1.3.15
   H2O + L-histidinol-phosphate -> Phosphate + L-Histidinol  (cytosol)
   Genes: gmhB
   KEGG R03013

10. L-Histidinol:NAD+ oxidoreductase (rxn02159_c0), EC 1.1.1.23
   NAD + L-Histidinol <-> NADH + H+ + L-Histidinal  (cytosol)
   Genes: hisD
   KEGG R03012

11. L-Histidinal:NAD+ oxidoreductase (rxn00863_c0), EC 1.1.1.23
   H2O + NAD + L-Histidinal -> NADH + 2 H+ + L-Histidine  (cytosol)
   Genes: hisD
   KEGG R01163

12. L-histidine ammonia-lyase (urocanate-forming) (rxn00867_c0), EC 4.3.1.3
   L-Histidine -> NH3 + Urocanate  (cytosol)
   Genes: hutH
   KEGG R01168

13. 4,5-Dihydro-4-oxo-5-imidazolepropanoate hydro-lyase (rxn02085_c0), EC 4.2.1.49
   H+ + 4-Imidazolone-5-propanoate <-> H2O + Urocanate  (cytosol)
   Genes: hutU
   KEGG R02914

14. 4-imidazolone-5-propanoate amidohydrolase (rxn01642_c0), EC 3.5.2.7
   H2O + H+ + 4-Imidazolone-5-propanoate -> N-Formimino-L-glutamate  (cytosol)
   Genes: hutI
   KEGG R02288

15. Imidazole acetaldehyde:NAD+ oxidoreductase (rxn02853_c0), EC 1.2.1.3
   H2O + NAD + Imidazole acetaldehyde -> NADH + 2 H+ + 4-Imidazoleacetate  (cytosol)
   Genes: A0T30_RS04970 and exaC and A0T30_RS00975 and A0T30_RS00455
   KEGG R04065

Genes: hisC, hutH, hisG, A0T30_RS04930, gmhB, hisD, hisI, A0T30_RS04250, hisA, hutI, hisF, hisH, A0T30_RS04970, exaC, A0T30_RS00975, A0T30_RS00455, hutG, hutU, hisB